# Virion - Flavivirus and Alphavirus - Artibeus jamaicensis (Jamaican fruit-eating bat)
KEGG pathway ajm03264
Organism: Artibeus jamaicensis (Jamaican fruit-eating bat) (Eukaryotes > Animals > Mammals > Chiroptera)
The steps and any description are KEGG's general ones. This genome's genes are matched to them by orthology.
Class: Genetic Information Processing > Information processing in viruses

[Genes]
TYRO3 (119061303): tyrosine-protein kinase receptor TYRO3 [K05116; EC 2.7.10.1]
PHB1 (119052640): prohibitin 1 [K17080]
119048616: matrix remodeling-associated protein 8 [K24402]
MXRA8 (119050533): matrix remodeling-associated protein 8 [K24402]
